Organism: Streptococcus rubneri. Proteins placed by automatic annotation (unreviewed entries).

Member: fructose-bisphosphatase (EC 3.1.3.11). Genes: fbp (E5S68_01255, A0A4Z1DXW5)
  beta-D-fructose 1,6-bisphosphate + H2O = beta-D-fructose 6-phosphate + phosphate [RHEA:11064]
Member: glucose-6-phosphate isomerase (EC 5.3.1.9). Genes: pgi (E5S68_07380, A0A4Z1DYY3)
  alpha-D-glucose 6-phosphate = beta-D-fructose 6-phosphate [RHEA:11816]
Member: triose-phosphate isomerase (EC 5.3.1.1). Genes: tpiA (E5S68_04750, A0A4Z1DU89)
  D-glyceraldehyde 3-phosphate = dihydroxyacetone phosphate [RHEA:18585]
Member: L-serine ammonia-lyase (EC 4.3.1.17). Genes: sdaAB (E5S68_07950, A0A4Z1DVS9)
  L-serine = pyruvate + NH4(+) [RHEA:19169]

Pathway: gluconeogenesis (carbohydrate biosynthesis) in Streptococcus rubneri.
